A KEGG organism pathway
Organism: Henckelia pumila (Eukaryotes > Plants > Eudicots > African violet family)
Derived from the reference map by orthology, which does not show that the pathway is active here.
Only part of this genome's gene assignments is listed here.

Genes:
* 140871619: translation initiation factor 2 subunit 1 [K03237]
* 140881270: translation initiation factor 2 subunit 2 [K03238]
* 140880561: translation initiation factor eIF-2B subunit epsilon [K03240]
* 140891152: translation initiation factor eIF-2B subunit gamma [K03241]
* 140863939: translation initiation factor eIF-2B subunit beta [K03754]
* 140880499: molecular chaperone DnaK [K04043]
* 140863160: chaperonin 60 subunit alpha 2, chloroplastic-like [K04077; EC 5.6.1.7]
* 140879592: serine/threonine-protein phosphatase PP1 isozyme 9-like isoform X1 [K06269; EC 3.1.3.16]
* 140881919: serine/threonine-protein kinase TOR [K07203; EC 2.7.11.1]
* 140877140: regulatory associated protein of mTOR [K07204]
* 140873008: target of rapamycin complex subunit LST8 [K08266]
* 140893023: ATP-dependent Lon protease [K08675; EC 3.4.21.53]
* 140871708: luminal-binding protein 5-like [K09490; EC 5.6.1.10]
* 140872458: luminal-binding protein 5-like [K09490; EC 5.6.1.10]
* 140877715: telomere length regulation protein [K11137]

Name of this pathway: Integrated stress response (ISR) signaling pathway - Henckelia pumila
KEGG pathway hpum04156
Class: Cellular Processes > Cell growth and death
